Glycine biosynthesis in Aestuariibaculum suncheonense

Class: Amino-acid biosynthesis. Proteins placed by automatic annotation (unreviewed entries).

Sub-pathway: glycine from L-serine
Step 1 of 1: glycine hydroxymethyltransferase (EC 2.1.2.1). Genes: glyA (ICJ84_10095, A0A8J6UKL0)
  (6R)-5,10-methylene-5,6,7,8-tetrahydrofolate + glycine + H2O = (6S)-5,6,7,8-tetrahydrofolate + L-serine [RHEA:15481]
